Organism: Yersinia pseudotuberculosis. Proteins placed by automatic annotation (unreviewed entries).

Sub-pathway: GDP-alpha-D-mannose from alpha-D-mannose 1-phosphate (GTP route)
Step 1 of 1: mannose-1-phosphate guanylyltransferase (EC 2.7.7.13). Genes: manC (C8YS91)
  alpha-D-mannose 1-phosphate + GTP + H(+) = GDP-alpha-D-mannose + diphosphate [RHEA:15229]

Pathway: GDP-alpha-D-mannose biosynthesis (nucleotide-sugar biosynthesis) in Yersinia pseudotuberculosis.
